Organism: Beta vulgaris subsp. vulgaris
Source: MapMan bin assignment (MapMan store resource 534)

Genes assigned to this bin (1):
- bv6_152530_mrqc

MapMan bin: Protein modification > lipidation > glycophosphatidylinositol (GPI) anchor addition > GPI pre-assembly > mannosyltransferase-I complex > alpha-1,4-mannosyltransferase component PIG-M
Identifier: 18.3.4.1.3.1
Parent bin: Protein modification > lipidation > glycophosphatidylinositol (GPI) anchor addition > GPI pre-assembly > mannosyltransferase-I complex
